Organism: Deinococcus maricopensis DSM 21211. Proteins placed by automatic annotation (unreviewed entries).

Sub-pathway: L-kynurenine from L-tryptophan
Step 1 of 2: tryptophan 2,3-dioxygenase (EC 1.13.11.11). Genes: kynA (Deima_0029, E8U3Z9)
  L-tryptophan + O2 = N-formyl-L-kynurenine [RHEA:24536]
Step 2 of 2: arylformamidase (EC 3.5.1.9). Genes: kynB (Deima_1562, E8U822)
  N-formyl-L-kynurenine + H2O = L-kynurenine + formate + H(+) [RHEA:13009]

Pathway: L-tryptophan degradation via kynurenine pathway (amino-acid degradation) in Deinococcus maricopensis DSM 21211.
